ROS detoxification in Acinetobacter baumannii LAC 4
Subsystem of AGORA2 Acinetobacter baumannii LAC 4, a genome-scale metabolic model of Acinetobacter baumannii LAC 4, version 2.01. It holds 3 reactions and 8 genes.

reaction | equation | compartment | EC | gene rule | PMID
SPODM: Superoxide Dismutase | 2 H+ + 2 superoxide → Hydrogen peroxide + O2 | cytosol | 1.15.1.1 | RR41_RS05690 or RR41_RS01805 | -
THIORDXi: hydrogen peroxide reductase (thioredoxin) | Hydrogen peroxide + Reduced thioredoxin → 2 H2O + Oxidized thioredoxin | cytosol | 1.11.1.7 | RR41_RS15945 or RR41_RS02690 | -
r0010: Hydrogen-Peroxide:Hydrogen-Peroxide Oxidoreductase Ec:1.11.1.6 | 2 Hydrogen peroxide → 2 H2O + O2 | cytosol | 1.11.1.6 | RR41_RS10925 or RR41_RS16940 or RR41_RS13125 or RR41_RS11210 | -

Genes: RR41_RS05690, RR41_RS01805, RR41_RS15945, RR41_RS02690, RR41_RS10925, RR41_RS16940, RR41_RS13125, RR41_RS11210